Organism: Citrus clementina
Source: MapMan bin assignment (PLAZA 5.0)

Catalytic component PP4c (1):
LOC18054361

Regulatory component PP4R2L (1):
LOC18047241

Regulatory component PP4R3 (1):
LOC18031849

MapMan bin: Protein modification > phosphorylation > protein serine/threonine phosphatase superfamily > PPP Fe-Zn-dependent phosphatase families > PP4-class phosphatase complex
Identifier: 18.4.25.1.3
Parent bin: Protein modification > phosphorylation > protein serine/threonine phosphatase superfamily > PPP Fe-Zn-dependent phosphatase families
Child terms with annotated genes: Protein modification > phosphorylation > protein serine/threonine phosphatase superfamily > PPP Fe-Zn-dependent phosphatase families > PP4-class phosphatase complex > catalytic component PP4c (1); Protein modification > phosphorylation > protein serine/threonine phosphatase superfamily > PPP Fe-Zn-dependent phosphatase families > PP4-class phosphatase complex > regulatory component PP4R2L (1); Protein modification > phosphorylation > protein serine/threonine phosphatase superfamily > PPP Fe-Zn-dependent phosphatase families > PP4-class phosphatase complex > regulatory component PP4R3 (1)
